Organism: Mus musculus (translated from human by orthology)

Regulation collected from pathway and interaction resources:
Ar (Androgen receptor) regulates transcription of [this gene product] [HTRIdb; PMID 20610535]
Hif1a (Hypoxia-inducible factor 1-alpha) regulates transcription of [this gene product] [HTRIdb; PMID 19828020]
Srsf2 (Serine/arginine-rich splicing factor 2) induces transcription of [this gene product] [IntAct; PMID 23663783]
Binding partners, no direction known: Srpk2 [HINT, InnateDB, IntAct; PMID 23602568, 33961781]; Ubqln4 [HPRD, SPIKE; PMID 16713569]

Target: Rsrc2
Identifier: S4R1M5